Oxidative phosphorylation in Sphingobium amiense

Class: Energy metabolism. Proteins placed by automatic annotation (unreviewed entries).

Member: cytochrome-c oxidase (EC 7.1.1.9). Genes: SAMIE_3001300 (A0A494W790), SAMIE_1023180 (A0A494W8C8), SAMIE_1033210 (A0A494WFL1)
  4 Fe(II)-[cytochrome c] + O2 + 8 H(+)(in) = 4 Fe(III)-[cytochrome c] + 2 H2O + 4 H(+)(out) [RHEA:11436]
Other members. Genes: SAMIE_3001280 (A0A494W857), SAMIE_1023200 (A0A494WED6)
